Type IVB secretion/DNA transfer system in Thalassolituus oleivorans MIL-1

Genome GCF_000355675.1 (Gammaproteobacteria); 1 of 7 orthologous groups present.

- DotG, Type IVB secretion/DNA transfer system protein DotG/IcmE, contains pentapeptide repeats (COG1357): TOL_RS14415 (WP_015488093.1, 113 aa)
Not found in this genome: DotC (COG6034), DotD (COG6035), DotE (COG6036), DotF (COG6037), DotH (COG6038), DotN (COG6039)
